Bacterial chemotaxis - Pseudomonas putida DOT-T1E
KEGG pathway ppx02030
Organism: Pseudomonas putida DOT-T1E (Prokaryotes > Bacteria > other Gammaproteobacteria > Pseudomonas)
Genes are placed on KEGG's reference pathway by orthology. The organism may not use every step.
Class: Cellular Processes > Cell motility

Interactions and regulation (reference wiring, genes placed by orthology):
- Key: -> activation, -| inhibition, => induced expression, =| repressed expression, --- binding, -+- dissociation, ..> indirect effect, -/- lost interaction, ... state change.
- T1E_2424 [cheA]/T1E_1676 [cheA] -> cheY; cheB2/cheB/T1E_4884 [cheBR]; cheV/T1E_5091 [cheV]/T1E_3276 [cheV] (phosphorylation)
- cheB2/cheB/T1E_4884 [cheBR] -> hylB group (hylB, mcpB, bdlA, T1E_0391 [mcp], T1E_0589 [mcp], T1E_0832 [mcp], T1E_1783 [mcp], T1E_3552 [mcp], T1E_3555 [mcp], T1E_5402 [mcp], T1E_4536 [mcp], T1E_5737 [mcp], T1E_3202 [mcp], T1E_2307 [mcp], T1E_2393 [mcp], T1E_5205 [mcp], T1E_2475 [mcp], T1E_2476 [mcp]); aer/T1E_5165 [aer]/T1E_5394 [aer] (demethylation, inhibition)
- aer/T1E_5165 [aer]/T1E_5394 [aer] -> the complex of T1E_2096 [cheW] + T1E_2424 [cheA]/T1E_1676 [cheA]
- hylB group -> the complex of T1E_2096 [cheW] + T1E_2424 [cheA]/T1E_1676 [cheA]
- cheY ..> the complex of fliN + fliM + fliG
- the complex of fliN + fliM + fliG ..> the complex of motA/T1E_1667 [motA] + motB/T1E_1666 [motB]
- cheR/T1E_0155 [cheR]/T1E_4884 [cheBR] -> hylB group; aer/T1E_5165 [aer]/T1E_5394 [aer] (methylation, inhibition)
- T1E_2423 [cheZ] -| cheY (dephosphorylation)
- fliN -| cheY (dephosphorylation)
- D-Ribose -> rbsB/T1E_4824 [rbsB]/T1E_4823 [rbsB]
- Dipeptide -> dppA group (dppA, T1E_1894 [dppA], T1E_1895 [dppA], T1E_2794 [dppA])

Genes:
- hylB (T1E_0225): methyl-accepting chemotaxis sensory transducer [K03406]
- T1E_0391: methyl-accepting chemotaxis sensory transducer [K03406]
- T1E_0589: methyl-accepting chemotaxis sensory transducer [K03406]
- T1E_0832: methyl-accepting chemotaxis sensory transducer [K03406]
- T1E_1783: methyl-accepting chemotaxis sensory transducer [K03406]
- T1E_3552: methyl-accepting chemotaxis sensory transducer [K03406]
- T1E_3555: methyl-accepting chemotaxis sensory transducer [K03406]
- T1E_5402: methyl-accepting chemotaxis transducer [K03406]
- T1E_4536: methyl-accepting chemotaxis sensory transducer [K03406]
- mcpB (T1E_3755): methyl-accepting chemotaxis transducer [K03406]
- bdlA (T1E_2106): methyl-accepting chemotaxis sensory transducer [K03406]
- T1E_5737: methyl-accepting chemotaxis sensory transducer [K03406]
- T1E_3202: methyl-accepting chemotaxis sensory transducer [K03406]
- T1E_2307: methyl-accepting chemotaxis transducer [K03406]
- T1E_2393: methyl-accepting chemotaxis sensory transducer [K03406]
- T1E_5205: methyl-accepting chemotaxis sensory transducer [K03406]
- T1E_2475: methyl-accepting chemotaxis sensory transducer [K03406]
- T1E_2476: methyl-accepting chemotaxis sensory transducer [K03406]
- aer (T1E_4090): methyl-accepting chemotaxis sensory transducer [K03776]
- T1E_5165: methyl-accepting chemotaxis sensory transducer [K03776]
- T1E_5394: methyl-accepting chemotaxis sensory transducer [K03776]
- T1E_4824: ABC-type sugar transport system periplasmic [K10439]
- T1E_4823: periplasmic binding protein/LacI transcriptional [K10439]
- rbsB (T1E_3433): monosaccharide-transporting ATPase [K10439]
- dppA (T1E_1828): extracellular solute-binding protein [K12368]
- T1E_1894: dipeptide ABC transporter, periplasmic [K12368]
- T1E_1895: extracellular solute-binding protein [K12368]
- T1E_2794: extracellular solute-binding protein [K12368]
- T1E_2424: CheA signal transduction histidine kinase [K03407; EC 2.7.13.3]
- T1E_1676: CheA signal transduction histidine kinase [K03407; EC 2.7.13.3]
- T1E_2096: purine-binding chemotaxis protein CheW [K03408]
- cheY (T1E_2422): response regulator receiver protein [K03413]
- T1E_2423: chemotaxis phosphatase, CheZ [K03414]
- cheB2 (T1E_0154): CheB methylesterase [K03412; EC 3.1.1.61, 3.5.1.44]
- cheB (T1E_1668): Chemotaxis response regulator protein-glutamate [K03412; EC 3.1.1.61, 3.5.1.44]
- T1E_4884: signal transduction histidine kinase with CheB [K13924; EC 2.1.1.80, 3.1.1.61]
- cheV (T1E_0598): chemotaxis protein CheV [K03415]
- T1E_5091: chemotaxis protein CheV [K03415]
- T1E_3276: putative CheW protein [K03415]
- T1E_0155: MCP methyltransferase, CheR-type [K00575; EC 2.1.1.80]
- cheR (T1E_5090): chemotaxis protein methyltransferase CheR [K00575; EC 2.1.1.80]
- fliG (T1E_2334): flagellar motor switch protein G [K02410]
- fliM (T1E_2324): flagellar motor switch protein FliM [K02416]
- fliN (T1E_2323): FliN [K02417]
- motA (T1E_0609): flagellar motor protein MotA [K02556]
- T1E_1667: flagellar motor protein [K02556]
- motB (T1E_0608): flagellar motor protein MotB [K02557]
- T1E_1666: flagellar motor protein MotD [K02557]
